Organism: Faecalibaculum rodentium ALO17, genome GCF_001564455.1 (Erysipelotrichia); 18 of 23 orthologous groups of one pathway present.

- AroGA, 3-deoxy-D-arabino-heptulosonate 7-phosphate (DAHP) synthase (COG2876; EC 2.5.1.54): aalo17_RS05125 (WP_067556408.1, 337 aa)
- AroG1, 3-deoxy-D-arabino-heptulosonate 7-phosphate (DAHP) synthase (COG0722; EC 2.5.1.54): aalo17_RS01620 (WP_067554715.1, 343 aa)
- AroB, 3-dehydroquinate synthetase (COG0337; EC 4.2.3.4): aalo17_RS11420 (WP_067559686.1, 347 aa)
- AroD, 3-dehydroquinate dehydratase (COG0710; EC 4.2.1.10): aalo17_RS05135 (WP_067556415.1, 231 aa)
- AroE, Shikimate 5-dehydrogenase (COG0169; EC 1.1.1.25): aalo17_RS05130 (WP_067556411.1, 419 aa)
- AroK, Shikimate kinase (COG0703; EC 2.7.1.71): aalo17_RS05130 (WP_067556411.1, 419 aa)
- AroA, 5-enolpyruvylshikimate-3-phosphate synthase (COG0128; EC 2.5.1.19): aalo17_RS11430 (WP_067559689.1, 425 aa)
- AroC, Chorismate synthase (COG0082; EC 4.2.3.5): aalo17_RS11425 (WP_082743410.1, 414 aa)
- PheA, Chorismate mutase (COG1605; EC 5.4.99.5): aalo17_RS11415 (WP_067559683.1, 384 aa)
- PheA2, Prephenate dehydratase (COG0077; EC 4.2.1.51): aalo17_RS11415 (WP_067559683.1, 384 aa)
- TyrA, Prephenate dehydrogenase (COG0287; EC 1.3.1.12): aalo17_RS11435 (WP_236940479.1, 298 aa)
- TrpE, Anthranilate/para-aminobenzoate synthases component I (COG0147): aalo17_RS00835 (WP_067560023.1, 487 aa)
- PabA, Anthranilate/para-aminobenzoate synthase component II (glutamine amidotransferase) (COG0512): aalo17_RS00840 (WP_082743157.1, 209 aa)
- TrpD, Anthranilate phosphoribosyltransferase glycosyltransferase domain (COG0547; EC 2.4.2.18): aalo17_RS00845 (WP_067554298.1, 338 aa)
- TrpF, Phosphoribosylanthranilate isomerase (COG0135; EC 5.3.1.24): aalo17_RS00855 (WP_203225833.1, 242 aa)
- TrpC, Indole-3-glycerol phosphate synthase (COG0134; EC 4.1.1.48): aalo17_RS00850 (WP_067560025.1, 274 aa)
- TrpA, Tryptophan synthase alpha chain (COG0159; EC 4.2.1.20): aalo17_RS00865 (WP_067554306.1, 270 aa)
- TrpB, Tryptophan synthase beta chain (COG0133; EC 4.2.1.20): aalo17_RS00860 (WP_067554303.1, 401 aa)
Not found in this genome: AroG2 (COG3200), AroQ (COG0757), AroK2 (COG1685), AroH (COG4401), TrpB2 (COG1350)

Pathway or system: Aromatic amino acid biosynthesis.
